Organism: Medicago truncatula
Source: PlantRegMap (part 1 of 2)
Method: promoter scan with the factor's binding motif, no further support

Genes with the motif in their promoter (2335):
Medtr3g061880, Medtr4g030810, Medtr1g049220, Medtr8g020310, Medtr1g051175, Medtr0093s0130, Medtr1g104870, Medtr1g051645, Medtr3g070120, Medtr8g080140, Medtr1579s0020, Medtr5g072735, Medtr1g015720, Medtr7g052100, Medtr3g026085, Medtr5g045510, Medtr7g065100, Medtr4g117060, Medtr5g022870, Medtr1210s0010, Medtr8g035490, Medtr3g083800, Medtr4g069760, Medtr0745s0010, Medtr1690s0010,
Medtr6g051890, Medtr7g011500, Medtr5g065315, Medtr4g415340, Medtr7g093060, Medtr8g091995, Medtr1g021295, Medtr2g066810, Medtr1g079470, Medtr6g033100, Medtr3g074080, Medtr4g088170, Medtr6g072780, Medtr7g080260, Medtr3g092800, Medtr5g078670, Medtr7g011910, Medtr0014s0250, Medtr2g029250, Medtr4g074300, Medtr2g031510, Medtr3g107420, Medtr5g074290, Medtr2g061370, Medtr8g006925,
Medtr3g053110, Medtr8g023500, Medtr6g015890, Medtr3g031110, Medtr5g096660, Medtr8g089730, Medtr4g016490, Medtr4g076180, Medtr7g056277, Medtr4g435277, Medtr2g008310, Medtr4g061700, Medtr2g055030, Medtr5g088215, Medtr2g036070, Medtr5g077960, Medtr8g104420, Medtr2g061670, Medtr3g025420, Medtr4g113890, Medtr7g098810, Medtr2g023110, Medtr6g087800, Medtr1501s0010, Medtr1g052110,
Medtr2g025790, Medtr7g039400, Medtr4g046640, Medtr2g028310, Medtr3g065010, Medtr4g107390, Medtr1077s0020, Medtr2g099550, Medtr5g068650, Medtr3g052072, Medtr4g073020, Medtr1g090625, Medtr2g060555, Medtr1g088740, Medtr3g093790, Medtr1g009600, Medtr4g101420, Medtr4g015500, Medtr3g108150, Medtr1757s0010, Medtr7g105830, Medtr3g463380, Medtr4g085740, Medtr4g126200, Medtr2g081520,
Medtr5g035210, Medtr4g070490, Medtr8g037965, Medtr2g025690, Medtr1857s0010, Medtr7g024090, Medtr0291s0060, Medtr0812s0020, Medtr5g013595, Medtr3g464020, Medtr3g016280, Medtr4g122690, Medtr1g051605, Medtr0002s0790, Medtr4g014140, Medtr1g007390, Medtr2g005500, Medtr2g039250, Medtr1g069875, Medtr7g010790, Medtr5g078835, Medtr8g463750, Medtr3g108500, Medtr0988s0010, Medtr0616s0010,
Medtr1g059880, Medtr0969s0030, Medtr1g069165, Medtr3g006170, Medtr3g047410, Medtr0714s0010, Medtr2g067080, Medtr2g028400, Medtr4g116570, Medtr7g007830, Medtr0004s0350, Medtr4g094272, Medtr4g032460, Medtr4g130650, Medtr5g097970, Medtr4g081730, Medtr1g033770, Medtr4g035550, Medtr7g069535, Medtr7g109250, Medtr5g088930, Medtr1094s0010, Medtr6g445150, Medtr7g016970, Medtr6g015030,
Medtr3g435460, Medtr2g007550, Medtr3g080370, Medtr5g053460, Medtr3g114040, Medtr4g121470, Medtr2g041310, Medtr1324s0010, Medtr2g097570, Medtr1g054555, Medtr0018s0260, Medtr5g090340, Medtr7g056797, Medtr6g083080, Medtr1g020050, Medtr3g465420, Medtr3g085070, Medtr2g012533, Medtr0052s0030, Medtr7g055890, Medtr1g014340, Medtr8g083240, Medtr1g029340, Medtr1g023150, Medtr3g008720,
Medtr4g077190, Medtr8g040610, Medtr7g084990, Medtr5g076760, Medtr6g053240, Medtr7g018980, Medtr8g076320, Medtr4g032510, Medtr5g092960, Medtr8g078830, Medtr5g013650, Medtr2g043020, Medtr4g129065, Medtr5g034270, Medtr8g039990, Medtr3g071850, Medtr3g051410, Medtr3g080260, Medtr8g062270, Medtr5g064195, Medtr0878s0020, Medtr2g006380, Medtr4g068750, Medtr4g035885, Medtr1569s0010,
Medtr1g062480, Medtr7g106100, Medtr8g051510, Medtr7g006390, Medtr1568s0020, Medtr6g055650, Medtr8g032055, Medtr7g052170, Medtr3g103510, Medtr5g013660, Medtr1g061330, Medtr1g072380, Medtr1g101420, Medtr2g049140, Medtr1g085350, Medtr2g007010, Medtr7g007400, Medtr0242s0040, Medtr0675s0010, Medtr8g035890, Medtr1564s0010, Medtr2g100680, Medtr1399s0010, Medtr7g096570, Medtr3g009960,
Medtr0055s0140, Medtr5g013810, Medtr2g027730, Medtr7g101170, Medtr3g105310, Medtr1209s0010, Medtr3g435050, Medtr6g049100, Medtr1g114490, Medtr6g083190, Medtr8g012905, Medtr4g052070, Medtr4g051450, Medtr5g019640, Medtr7g056530, Medtr4g075110, Medtr4g061860, Medtr2g086660, Medtr2g104460, Medtr6g037230, Medtr5g459450, Medtr3g034000, Medtr1866s0010, Medtr8g094560, Medtr4g112810,
Medtr7g025610, Medtr1g114460, Medtr2g086025, Medtr3g437790, Medtr6g021970, Medtr3g006105, Medtr7g117685, Medtr0134s0030, Medtr7g113880, Medtr7g050450, Medtr4g026050, Medtr8g038350, Medtr1g116650, Medtr3g096480, Medtr5g094645, Medtr8g104430, Medtr4g086370, Medtr8g007345, Medtr3g011080, Medtr5g038110, Medtr3g106960, Medtr1g007340, Medtr2g090865, Medtr3g100110, Medtr1346s0010,
Medtr0803s0010, Medtr5g043705, Medtr1g025640, Medtr2g023030, Medtr1g055165, Medtr8g074940, Medtr1224s0010, Medtr4g127610, Medtr3g044810, Medtr7g105080, Medtr8g089370, Medtr8g074100, Medtr3g058060, Medtr4g078690, Medtr0883s0010, Medtr2g031430, Medtr3g436150, Medtr1g025900, Medtr1g023550, Medtr7g116680, Medtr0052s0160, Medtr3g011250, Medtr4g121060, Medtr2g014730, Medtr3g017610,
Medtr1g025050, Medtr1g114580, Medtr1g109140, Medtr5g059573, Medtr7g095660, Medtr3g061120, Medtr5g091010, Medtr0048s0160, Medtr1g042340, Medtr6g079670, Medtr4g078555, Medtr5g044580, Medtr8g027750, Medtr3g092040, Medtr1g102260, Medtr8g069915, Medtr7g072870, Medtr7g451250, Medtr1g025830, Medtr1g092570, Medtr2g082195, Medtr6g013185, Medtr8g017260, Medtr5g023640, Medtr7g075185,
Medtr2g060640, Medtr8g090135, Medtr3g074430, Medtr4g131000, Medtr4g033475, Medtr8g027715, Medtr5g008670, Medtr8g093080, Medtr8g006640, Medtr0015s0020, Medtr2g007710, Medtr1586s0010, Medtr8g027930, Medtr2g014310, Medtr7g015400, Medtr1966s0020, Medtr4g078820, Medtr4g094718, Medtr0170s0020, Medtr2g063720, Medtr1g072745, Medtr5g098280, Medtr6g088240, Medtr3g466300, Medtr7g006260,
Medtr0418s0050, Medtr2g039645, Medtr3g026715, Medtr3g027295, Medtr4g049620, Medtr8g107740, Medtr4g016500, Medtr1g015700, Medtr1g087920, Medtr7g060830, Medtr4g079510, Medtr8g442260, Medtr5g048870, Medtr1g097400, Medtr6g011320, Medtr8g102270, Medtr8g046080, Medtr5g093180, Medtr4g100550, Medtr3g450540, Medtr8g099535, Medtr3g073070, Medtr1g088120, Medtr1g109360, Medtr0505s0020,
Medtr6g027660, Medtr4g070200, Medtr0840s0010, Medtr8g045280, Medtr1160s0010, Medtr1g062580, Medtr4g094992, Medtr4g114720, Medtr1545s0020, Medtr7g011520, Medtr1g016460, Medtr5g096710, Medtr8g089030, Medtr6g042730, Medtr0013s0400, Medtr2g437440, Medtr5g022130, Medtr6g015450, Medtr3g075460, Medtr5g430490, Medtr8g069550, Medtr0271s0060, Medtr7g052370, Medtr0806s0010, Medtr6g025540,
Medtr4g092140, Medtr4g056560, Medtr2g039860, Medtr6g041950, Medtr2g081250, Medtr6g071710, Medtr2g016410, Medtr1168s0010, Medtr5g095810, Medtr7g088850, Medtr8g464140, Medtr6g045443, Medtr3g073140, Medtr4g084520, Medtr8g044260, Medtr7g097140, Medtr7g446320, Medtr1189s0020, Medtr6g465470, Medtr3g019150, Medtr3g098510, Medtr2g081960, Medtr5g017140, Medtr7g088300, Medtr5g047620,
Medtr2g081430, Medtr4g037575, Medtr5g082850, Medtr5g017110, Medtr1g063870, Medtr2g073050, Medtr1g116500, Medtr3g110010, Medtr3g031320, Medtr2g461720, Medtr5g041305, Medtr6g043390, Medtr2g006120, Medtr1g062090, Medtr5g083050, Medtr1g106570, Medtr7g025600, Medtr1g038730, Medtr8g046440, Medtr4g092565, Medtr2g099410, Medtr4g107950, Medtr5g089980, Medtr8g466670, Medtr2g007350,
Medtr4g082470, Medtr5g024590, Medtr8g077430, Medtr5g030530, Medtr1g079560, Medtr3g062000, Medtr5g006960, Medtr3g080360, Medtr0968s0020, Medtr1g026650, Medtr3g010920, Medtr0998s0010, Medtr3g104940, Medtr0010s0360, Medtr5g095835, Medtr8g023540, Medtr6g086270, Medtr1g053025, Medtr1g029510, Medtr5g044230, Medtr1218s0010, Medtr5g029770, Medtr1g442830, Medtr5g069030, Medtr2g093680,
Medtr2023s0010, Medtr7g075170, Medtr8g073710, Medtr1g103100, Medtr5g058370, Medtr1g072855, Medtr0055s0040, Medtr7g112380, Medtr2g028160, Medtr1g024920, Medtr1807s0010, Medtr4g075050, Medtr4g024830, Medtr1591s0010, Medtr5g048280, Medtr8g445550, Medtr4g120840, Medtr4g115740, Medtr1g076370, Medtr0044s0250, Medtr1g093360, Medtr6g024095, Medtr7g033530, Medtr4g092570, Medtr0042s0120,
Medtr3g111105, Medtr5g078100, Medtr1g116290, Medtr7g113755, Medtr5g044170, Medtr2g061500, Medtr1g069140, Medtr1503s0010, Medtr4g108030, Medtr3g099160, Medtr2g018370, Medtr1g015890, Medtr1g116140, Medtr0147s0070, Medtr2g087530, Medtr5g093750, Medtr1g042510, Medtr5g099250, Medtr1271s0010, Medtr2g037505, Medtr1g050855, Medtr5g085370, Medtr3g434840, Medtr3g110750, Medtr4g016310,
Medtr4g032895, Medtr3g008320, Medtr4g056980, Medtr4g088440, Medtr1831s0010, Medtr1g081230, Medtr4g030090, Medtr2g059780, Medtr4g119510, Medtr1g112540, Medtr4g070500, Medtr1g036730, Medtr7g017130, Medtr4g074970, Medtr8g046075, Medtr4g107900, Medtr3g058670, Medtr7g061360, Medtr3g108100, Medtr3g117600, Medtr8g083300, Medtr4g086760, Medtr4g109280, Medtr2g083670, Medtr3g061390,
Medtr4g105100, Medtr3g074370, Medtr8g102530, Medtr3g088545, Medtr6g045720, Medtr0715s0040, Medtr4g094528, Medtr8g099515, Medtr1g105450, Medtr2g044250, Medtr3g115240, Medtr3g011020, Medtr1g011810, Medtr4g010910, Medtr2g058650, Medtr3g099165, Medtr7g012400, Medtr3g034990, Medtr4g126310, Medtr4g010900, Medtr1g079250, Medtr4g063680, Medtr2g021600, Medtr2g019930, Medtr3g006520,
Medtr2g005820, Medtr3g110015, Medtr5g067295, Medtr0035s0050, Medtr2095s0010, Medtr4g107110, Medtr4g060433, Medtr8g089320, Medtr1313s0020, Medtr7g070790, Medtr5g027030, Medtr3g463450, Medtr2g021660, Medtr3g451840, Medtr5g018790, Medtr7g025300, Medtr1g087330, Medtr1g114530, Medtr4g097360, Medtr5g069760, Medtr4g031220, Medtr1g010250, Medtr8g092290, Medtr0768s0010, Medtr2g091005,
Medtr6g088415, Medtr1g014988, Medtr1g043590, Medtr5g033390, Medtr3g096340, Medtr0938s0010, Medtr7g056297, Medtr0663s0030, Medtr7g075545, Medtr2g104330, Medtr3g033690, Medtr3g117535, Medtr8g009495, Medtr5g085100, Medtr5g042620, Medtr7g081785, Medtr2g061240, Medtr5g019105, Medtr8g079010, Medtr6g025770, Medtr2g040840, Medtr5g069670, Medtr4g064730, Medtr2051s0010, Medtr7g022600,
Medtr1g047090, Medtr5g065843, Medtr7g099910, Medtr6g049450, Medtr1g015673, Medtr5g075240, Medtr4g017810, Medtr0462s0020, Medtr7g087190, Medtr2g017955, Medtr1g074060, Medtr4g115090, Medtr7g051090, Medtr1g109470, Medtr6g016765, Medtr5g048560, Medtr3g062313, Medtr8g045410, Medtr8g009073, Medtr5g022460, Medtr0433s0030, Medtr0981s0010, Medtr5g047720, Medtr3g064750, Medtr2g045010,
Medtr4g055060, Medtr7g115250, Medtr0353s0020, Medtr1g035710, Medtr2g081910, Medtr1534s0010, Medtr4g125740, Medtr6g088625, Medtr1g109370, Medtr4g078355, Medtr3g055070, Medtr1g093780, Medtr2g104300, Medtr5g025030, Medtr5g013600, Medtr0163s0050, Medtr4g057345, Medtr4g007360, Medtr2g078850, Medtr0097s0030, Medtr3g022785, Medtr7g082310, Medtr5g005320, Medtr2g040160, Medtr7g007390,
Medtr1g095260, Medtr8g027465, Medtr3g040140, Medtr8g076880, Medtr8g094665, Medtr2g087190, Medtr8g464010, Medtr2g077620, Medtr0242s0060, Medtr5g038850, Medtr2g011680, Medtr4g058715, Medtr1g021080, Medtr4g065127, Medtr1909s0010, Medtr4g094825, Medtr5g097610, Medtr8g093880, Medtr5g098430, Medtr4g036815, Medtr8g089925, Medtr8g088310, Medtr3g075310, Medtr3g079530, Medtr2g007450,
Medtr5g012880, Medtr1g066990, Medtr6g043060, Medtr2g031760, Medtr4g073510, Medtr6g082250, Medtr3g093930, Medtr4g132340, Medtr2g089745, Medtr0223s0010, Medtr2g090820, Medtr7g014410, Medtr4g094860, Medtr1123s0010, Medtr1g043110, Medtr4g069880, Medtr5g010540, Medtr7g045307, Medtr7g094390, Medtr2g029125, Medtr1553s0010, Medtr8g028665, Medtr7g076420, Medtr4g101940, Medtr3g108890,
Medtr8g107150, Medtr1g099825, Medtr1g064320, Medtr3g087080, Medtr3g109640, Medtr3g056580, Medtr4g074670, Medtr1g057730, Medtr1g008575, Medtr4g133780, Medtr2g027710, Medtr6g005150, Medtr4g114990, Medtr4g116410, Medtr1g048260, Medtr7g105460, Medtr2g098450, Medtr3g113220, Medtr1g075080, Medtr1g492660, Medtr7g076703, Medtr7g109890, Medtr7g047610, Medtr0785s0010, Medtr4g043730,
Medtr1g092970, Medtr4g008310, Medtr4g010270, Medtr4g064240, Medtr8g469960, Medtr7g100328, Medtr8g011570, Medtr4g014550, Medtr7g105540, Medtr5g079560, Medtr4g021590, Medtr6g043790, Medtr0499s0020, Medtr1g102770, Medtr0666s0020, Medtr4g013145, Medtr3g082120, Medtr4g485560, Medtr7g445530, Medtr8g011100, Medtr8g468830, Medtr1928s0010, Medtr2g073160, Medtr6g059590, Medtr3g074950,
Medtr3g008640, Medtr0036s0240, Medtr7g445710, Medtr4g106630, Medtr8g107310, Medtr3g115270, Medtr6g024090, Medtr7g053103, Medtr0134s0080, Medtr2g438830, Medtr8g466300, Medtr8g022600, Medtr3g032470, Medtr7g039430, Medtr1489s0010, Medtr0095s0110, Medtr4g064260, Medtr1676s0010, Medtr7g074260, Medtr5g043750, Medtr4g035960, Medtr1g071190, Medtr4g094512, Medtr3g435880, Medtr3g025250,
Medtr1g069910, Medtr1g037840, Medtr0003s0650, Medtr3g007790, Medtr4g120220, Medtr7g068260, Medtr6g453220, Medtr5g030210, Medtr7g110960, Medtr2g086150, Medtr1g069070, Medtr3g028620, Medtr0663s0040, Medtr3g052990, Medtr8g006430, Medtr1g115240, Medtr1g015740, Medtr7g013570, Medtr1g105605, Medtr1g038670, Medtr3g110710, Medtr1g063800, Medtr6g038570, Medtr1g050388, Medtr1g052575,
Medtr1g009420, Medtr0404s0010, Medtr5g037170, Medtr1761s0010, Medtr7g056830, Medtr8g011260, Medtr6g033015, Medtr3g467210, Medtr6g072030, Medtr6g045603, Medtr7g096850, Medtr5g037335, Medtr7g052340, Medtr3g015130, Medtr7g445810, Medtr8g096290, Medtr1g112330, Medtr8g099425, Medtr7g066900, Medtr6g471120, Medtr8g098940, Medtr0012s0240, Medtr0027s0010, Medtr4g116610, Medtr3g451410,
Medtr3g067565, Medtr5g083370, Medtr4g010750, Medtr7g113500, Medtr3g005480, Medtr7g093860, Medtr8g083270, Medtr7g005770, Medtr8g468840, Medtr7g055590, Medtr4g127970, Medtr4g066590, Medtr1009s0010, Medtr7g113340, Medtr7g113408, Medtr8g093480, Medtr1874s0010, Medtr0921s0010, Medtr1g064190, Medtr0107s0130, Medtr4g059510, Medtr0508s0010, Medtr0968s0030, Medtr8g092630, Medtr8g042355,
Medtr7g098360, Medtr8g461230, Medtr8g090105, Medtr5g006750, Medtr8g014860, Medtr2g021560, Medtr3g015995, Medtr1g054605, Medtr4g085890, Medtr1g115250, Medtr3g026910, Medtr7g069130, Medtr4g068270, Medtr0368s0020, Medtr2g029990, Medtr7g015050, Medtr5g054790, Medtr5g059390, Medtr1510s0010, Medtr5g091060, Medtr8g038230, Medtr0939s0010, Medtr5g077620, Medtr1g046130, Medtr1g029410,
Medtr2g054920, Medtr6g086820, Medtr3g060270, Medtr1196s0010, Medtr5g099230, Medtr7g106150, Medtr1g068728, Medtr5g079860, Medtr1g071290, Medtr8g064830, Medtr4g128920, Medtr8g104590, Medtr0048s0210, Medtr2g037720, Medtr3g052068, Medtr5g096050, Medtr1g070515, Medtr1144s0010, Medtr1309s0010, Medtr5g014000, Medtr1742s0010, Medtr2057s0010, Medtr7g116290, Medtr7g061020, Medtr4g033025,
Medtr3g095630, Medtr2g045300, Medtr8g104790, Medtr4g012680, Medtr7g052330, Medtr1g033240, Medtr1g080640, Medtr5g049650, Medtr6g024055, Medtr2g067520, Medtr2g025950, Medtr3g101900, Medtr1685s0010, Medtr7g055700, Medtr2g047892, Medtr4g117470, Medtr4g067180, Medtr1906s0010, Medtr7g111295, Medtr2g020335, Medtr0473s0030, Medtr1887s0010, Medtr2g028600, Medtr0009s0380, Medtr1g043610,
Medtr1g108620, Medtr1g069640, Medtr1g105150, Medtr7g029410, Medtr1g086660, Medtr5g027050, Medtr5g055710, Medtr4g123670, Medtr5g098690, Medtr2g094530, Medtr1g111320, Medtr4g115860, Medtr6g471360, Medtr8g442650, Medtr7g099350, Medtr1529s0010, Medtr1988s0010, Medtr7g007530, Medtr3g118300, Medtr3g080280, Medtr1g071870, Medtr4g103565, Medtr5g053880, Medtr2g075790, Medtr0021s0160,
Medtr7g116725, Medtr7g077910, Medtr5g080020, Medtr7g115220, Medtr8g040680, Medtr3g014380, Medtr1g069020, Medtr3g100400, Medtr4g063150, Medtr4g101300, Medtr0098s0100, Medtr2g037130, Medtr5g043900, Medtr6g072080, Medtr1728s0010, Medtr2g055010, Medtr2g022400, Medtr4g090990, Medtr7g038710, Medtr0346s0040, Medtr7g016930, Medtr0055s0010, Medtr4g056410, Medtr3g456070, Medtr8g468810,
Medtr1g044670, Medtr0055s0050, Medtr1g098350, Medtr7g033470, Medtr1778s0010, Medtr4g132310, Medtr4g045603, Medtr7g074520, Medtr4g048250, Medtr3g011275, Medtr2g078870, Medtr3g011090, Medtr1g061520, Medtr0202s0070, Medtr1g009830, Medtr6g044390, Medtr4g099160, Medtr4g018900, Medtr6g013230, Medtr4g116530, Medtr7g033170, Medtr4g021655, Medtr5g076680, Medtr5g021750, Medtr7g096310,
Medtr4g051470, Medtr1483s0010, Medtr1g037260, Medtr2160s0010, Medtr0448s0020, Medtr1g064160, Medtr8g094905, Medtr1g067320, Medtr8g076870, Medtr5g092060, Medtr7g093320, Medtr4g089060, Medtr8g070970, Medtr4g485640, Medtr8g106080, Medtr4g040410, Medtr2g104530, Medtr8g106020, Medtr8g095040, Medtr1g016213, Medtr2g016650, Medtr0032s0050, Medtr2g021630, Medtr6g052000, Medtr1g094135,
Medtr6g005260, Medtr7g021850, Medtr0014s0010, Medtr8g030480, Medtr2g084255, Medtr4g133300, Medtr0230s0030, Medtr8g059210, Medtr4g128590, Medtr8g469700, Medtr8g094880, Medtr1498s0010, Medtr3g005730, Medtr3g005790, Medtr3g101470, Medtr0009s0490, Medtr8g080100, Medtr7g087140, Medtr2g037880, Medtr2g010190, Medtr3g055000, Medtr7g057540, Medtr6g059580, Medtr8g093620, Medtr1g040655,
Medtr8g075600, Medtr4g132890, Medtr7g098930, Medtr2g450680, Medtr7g086830, Medtr5g085270, Medtr1727s0010, Medtr1g076750, Medtr4g101810, Medtr4g131800, Medtr5g041970, Medtr2g005610, Medtr1g032900, Medtr6g033705, Medtr4g011180, Medtr4g132140, Medtr1g010030, Medtr8g022690, Medtr5g074380, Medtr0895s0020, Medtr3g105930, Medtr7g006220, Medtr3g010940, Medtr7g100680, Medtr2g048805,
Medtr4g125960, Medtr5g040040, Medtr4g045720, Medtr4g131220, Medtr8g092420, Medtr5g032340, Medtr6g033730, Medtr1277s0010, Medtr7g105910, Medtr0397s0010, Medtr0031s0140, Medtr7g056760, Medtr7g107450, Medtr4g107920, Medtr5g084823, Medtr3g074150, Medtr6g048130, Medtr3g051170, Medtr2g079630, Medtr2g076260, Medtr2g087120, Medtr1g105690, Medtr8g076990, Medtr2g041700, Medtr7g105010,
Medtr8g080380, Medtr2g079970, Medtr4g062550, Medtr0992s0010, Medtr7g113890, Medtr5g004720, Medtr5g063995, Medtr5g032360, Medtr5g084650, Medtr2g010920, Medtr6g472390, Medtr4g119160, Medtr7g088750, Medtr7g015190, Medtr8g011380, Medtr3g450200, Medtr8g058557, Medtr1g114700, Medtr4g078330, Medtr2g023120, Medtr5g053480, Medtr2g082060, Medtr0709s0010, Medtr6g037090, Medtr4g009630,
Medtr8g061270, Medtr3g099280, Medtr0393s0040, Medtr1g061550, Medtr1g034350, Medtr4g112580, Medtr7g029085, Medtr3g078810, Medtr3g053920, Medtr8g011110, Medtr6g084160, Medtr5g045350, Medtr1g104507, Medtr2149s0010, Medtr5g090620, Medtr5g036870, Medtr2g011810, Medtr4g070010, Medtr4g050100, Medtr4g132963, Medtr3g108820, Medtr7g108540, Medtr3g102420, Medtr8g079030, Medtr8g468820

Regulon: Medtr2g105380 targets
